# Cell wall organisation > cellulose > cellulose synthase complex (CSC) > CSC components > cellulose synthase (CesA)

Organism: Spirodela polyrhiza
Source: MapMan bin assignment (PLAZA 5.0)

Genes assigned to this bin (10):
- Spipo2G0071200
- Spipo0G0105200
- Spipo19G0006000
- Spipo27G0020300
- Spipo24G0014100
- Spipo10G0054800
- Spipo21G0003800
- Spipo5G0010900
- Spipo5G0034700
- Spipo17G0047000

Identifier: 21.1.1.1.1
Parent bin: Cell wall organisation > cellulose > cellulose synthase complex (CSC) > CSC components
